Organism: Solanum tuberosum
Source: MapMan bin assignment (Mercator4 v7, UniTato)

Genes assigned to this bin (1):
- Soltu.DM.09G023990

MapMan bin: 8 > 2 > 2 > 9 > 2
Identifier: 8.2.2.9.2
Parent bin: 8 > 2 > 2 > 9
